Organism: Pisum sativum
Source: MapMan bin assignment (PLAZA 5.0)

Genes assigned to this bin (1):
- Psat5g024560

MapMan bin: Protein homeostasis > ubiquitin-proteasome system > 26S proteasome > 20S core particle > beta-type components > component beta type-1
Identifier: 19.2.5.1.2.1
Parent bin: Protein homeostasis > ubiquitin-proteasome system > 26S proteasome > 20S core particle > beta-type components
